FAD biosynthesis in Saccharothrix espanaensis DSM 44229

Class: Cofactor biosynthesis. Proteins placed by automatic annotation (unreviewed entries).

Sub-pathway: FAD from FMN
Step 1 of 1: FAD synthase (EC 2.7.7.2); riboflavin kinase (EC 2.7.1.26). Genes: ribF (BN6_69740, K0K1V6)
  FMN + ATP + H(+) = FAD + diphosphate [RHEA:17237]
  riboflavin + ATP = FMN + ADP + H(+) [RHEA:14357]
